Organism: Poseidonocella pacifica. Proteins placed by automatic annotation (unreviewed entries).

Member: lipid IVA 3-deoxy-D-manno-octulosonic acid transferase (EC 2.4.99.12). Genes: SAMN05421688_1409 (A0A1I0WHP9), SAMN05421688_1528 (A0A1I0WKB6)
  lipid IVA (E. coli) + CMP-3-deoxy-beta-D-manno-octulosonate = alpha-Kdo-(2->6)-lipid IVA (E. coli) + CMP + H(+) [RHEA:28066]

Pathway: LPS core biosynthesis (bacterial outer membrane biogenesis) in Poseidonocella pacifica.
